Ribosome - Enterococcus innesii
KEGG pathway eie03010
Organism: Enterococcus innesii (Prokaryotes > Bacteria > Bacilli > Enterococcus)
Genes are placed on KEGG's reference pathway by orthology. The organism may not use every step.
Class: Genetic Information Processing > Translation

## Genes
ENLAB_r00010: 16S ribosomal RNA [K01977]
ENLAB_r00060: 16S ribosomal RNA [K01977]
ENLAB_r00090: 16S ribosomal RNA [K01977]
ENLAB_r00100: 16S ribosomal RNA [K01977]
ENLAB_r00130: 16S ribosomal RNA [K01977]
ENLAB_r00020: 23S ribosomal RNA [K01980]
ENLAB_r00050: 23S ribosomal RNA [K01980]
ENLAB_r00080: 23S ribosomal RNA [K01980]
ENLAB_r00110: 23S ribosomal RNA [K01980]
ENLAB_r00140: 23S ribosomal RNA [K01980]
ENLAB_r00030: 5S ribosomal RNA [K01985]
ENLAB_r00040: 5S ribosomal RNA [K01985]
ENLAB_r00070: 5S ribosomal RNA [K01985]
ENLAB_r00120: 5S ribosomal RNA [K01985]
ENLAB_r00150: 5S ribosomal RNA [K01985]
rpsA (ENLAB_28120): 30S ribosomal protein S1 [K02945]
rpsB (ENLAB_28550): 30S ribosomal protein S2 [K02967]
rpsC (ENLAB_21030): 30S ribosomal protein S3 [K02982]
rpsD (ENLAB_21650): 30S ribosomal protein S4 [K02986]
rpsE (ENLAB_21140): 30S ribosomal protein S5 [K02988]
rpsF (ENLAB_18370): 30S ribosomal protein S6 [K02990]
rpsG (ENLAB_20900): 30S ribosomal protein S7 [K02992]
rpsH (ENLAB_21110): 30S ribosomal protein S8 [K02994]
rpsI (ENLAB_17320): 30S ribosomal protein S9 [K02996]
rpsJ (ENLAB_20960): 30S ribosomal protein S10 [K02946]
rpsK (ENLAB_21210): 30S ribosomal protein S11 [K02948]
rpsL (ENLAB_20890): 30S ribosomal protein S12 [K02950]
rpsM (ENLAB_21200): 30S ribosomal protein S13 [K02952]
rpsN_1 (ENLAB_21100): 30S ribosomal protein S14 [K02954]
rpsN_2 (ENLAB_26250): 30S ribosomal protein S14 [K02954]
rpsO (ENLAB_12480): 30S ribosomal protein S15 [K02956]
rpsP (ENLAB_27080): 30S ribosomal protein S16 [K02959]
rpsQ (ENLAB_21060): 30S ribosomal protein S17 [K02961]
rpsR (ENLAB_18390): 30S ribosomal protein S18 [K02963]
rpsS (ENLAB_21010): 30S ribosomal protein S19 [K02965]
rpsT (ENLAB_31990): 30S ribosomal protein S20 [K02968]
ENLAB_03780: hypothetical protein [K02970]
rplA (ENLAB_30170): 50S ribosomal protein L1 [K02863]
rplB (ENLAB_21000): 50S ribosomal protein L2 [K02886]
rplC (ENLAB_20970): 50S ribosomal protein L3 [K02906]
rplD (ENLAB_20980): 50S ribosomal protein L4 [K02926]
rplE (ENLAB_21090): 50S ribosomal protein L5 [K02931]
rplF (ENLAB_21120): 50S ribosomal protein L6 [K02933]
rplI (ENLAB_18410): 50S ribosomal protein L9 [K02939]
rplJ (ENLAB_30180): 50S ribosomal protein L10 [K02864]
rplK (ENLAB_30160): 50S ribosomal protein L11 [K02867]
rplL (ENLAB_30190): 50S ribosomal protein L7/L12 [K02935]
rplM (ENLAB_17330): 50S ribosomal protein L13 [K02871]
rplN (ENLAB_21070): 50S ribosomal protein L14 [K02874]
rplO (ENLAB_21160): 50S ribosomal protein L15 [K02876]
rplP (ENLAB_21040): 50S ribosomal protein L16 [K02878]
rplQ (ENLAB_21230): 50S ribosomal protein L17 [K02879]
rplR (ENLAB_21130): 50S ribosomal protein L18 [K02881]
rplS (ENLAB_27140): 50S ribosomal protein L19 [K02884]
rplT (ENLAB_12330): 50S ribosomal protein L20 [K02887]
rplU (ENLAB_04640): 50S ribosomal protein L21 [K02888]
rplV (ENLAB_21020): 50S ribosomal protein L22 [K02890]
rplW (ENLAB_20990): 50S ribosomal protein L23 [K02892]
rplX (ENLAB_21080): 50S ribosomal protein L24 [K02895]
rplY (ENLAB_13180): 50S ribosomal protein L25 [K02897]
rpmA (ENLAB_04620): 50S ribosomal protein L27 [K02899]
rpmB (ENLAB_21310): 50S ribosomal protein L28 [K02902]
rpmC (ENLAB_21050): 50S ribosomal protein L29 [K02904]
rpmD (ENLAB_21150): 50S ribosomal protein L30 [K02907]
rpmE (ENLAB_11490): 50S ribosomal protein L31 [K02909]
rpmF_1 (ENLAB_26270): 50S ribosomal protein L32 [K02911]
rpmF_2 (ENLAB_27670): 50S ribosomal protein L32 [K02911]
rpmG_1 (ENLAB_26240): 50S ribosomal protein L33 [K02913]
rpmG_2 (ENLAB_28320): 50S ribosomal protein L33 [K02913]
rpmG_3 (ENLAB_30100): 50S ribosomal protein L33 [K02913]
rpmH (ENLAB_18300): 50S ribosomal protein L34 [K02914]
rpmI (ENLAB_12340): 50S ribosomal protein L35 [K02916]
